# Enterobacter hormaechei Eho-E4

Carbohydrate-active enzymes of this genome, by CAZy family (locus or protein name [GenBank protein]).
Taxonomy ID: 158836
Lineage: cellular organisms; Bacteria; Pseudomonadati; Pseudomonadota; Gammaproteobacteria; Enterobacterales; Enterobacteriaceae; Enterobacter; Enterobacter cloacae complex
Glycoside Hydrolases (GH) in 82 proteins; GlycosylTransferases (GT) in 52 proteins; Polysaccharide Lyases (PL) in 2 proteins; Carbohydrate Esterases (CE) in 6 proteins; Auxiliary Activitys (AA) in 1 proteins; Carbohydrate-Binding Modules (CBM) in 14 proteins

GH1
  GVI76_19070 [QPO48768.1]
  GVI76_19965 [QPO48936.1]
  GVI76_00260 [QPO45339.1]
  GVI76_08435 [QPO46810.1]
  GVI76_19585 [QPO48867.1]
  GVI76_17730 [QPO48521.1]
GH2
  GVI76_02815 [QPO45792.1]
  GVI76_02730 [QPO45779.1]
  GVI76_06640 [QPO46484.1]
  GVI76_17560 (EbgA) [QPO48493.1]
GH3
  GVI76_11015 [QPO47280.1]
  GVI76_10130 (NagZ) [QPO47124.1]
  GVI76_16500 (BglX) [QPO48295.1]
GH4
  GVI76_18195 [QPO48610.1]
  GVI76_06395 [QPO46437.1]
  GVI76_10860 [QPO47254.1]
  GVI76_00120 [QPO45313.1]
GH5
  GVI76_03800 [QPO45969.1]
GH8
  GVI76_23645 (BcsZ) [QPO50026.1]
GH13
  GVI76_03540 (TreC) [QPO45924.1]
  GVI76_19730 [QPO48896.1]
  GVI76_15250 (AmyA) [QPO48069.1]
  GVI76_23805 [QPO49631.1]
  GVI76_12700 (TreY) [QPO47589.1]
  GVI76_13385 [QPO47720.1]
GH18+CBM5+CBM5
  GVI76_08825 [QPO46886.1]
GH19
  GVI76_17820 [QPO48539.1]
  GVI76_15035 [QPO48032.1]
GH19+CBM73
  GVI76_08835 [QPO46888.1]
GH20
  GVI76_03560 [QPO45928.1]
GH23
  GVI76_20305 (MltC) [QPO49997.1]
  GVI76_08830 (IagB) [QPO46887.1]
  GVI76_18330 (MltF) [QPO48635.1]
  GVI76_14205 (EmtA) [QPO47877.1]
  GVI76_04785 (SltY) [QPO46139.1]
GH23+CBM50+CBM50
  GVI76_05845 (MltD) [QPO46336.1]
GH24
  GVI76_23580 (fragment) [QPO49596.1]
  GVI76_21185 [QPO49155.1]
GH28
  GVI76_12640 [QPO47578.1]
GH31
  GVI76_24480 [QPO49755.1]
  GVI76_00615 (YicI) [QPO45403.1]
  GVI76_08460 [QPO46815.1]
  GVI76_10360 [QPO47164.1]
GH32
  GVI76_12785 [QPO47606.1]
GH36
  GVI76_24345 [QPO49728.1]
  GVI76_21650 [QPO49242.1]
GH37
  GVI76_23565 (TreF) [QPO49594.1]
  GVI76_14190 [QPO47874.1]
GH38
  GVI76_03520 [QPO45922.1]
  GVI76_07935 (MngB) [QPO46722.1]
GH43
  GVI76_05325 [QPO46242.1]
GH43+CBM91
  GVI76_03640 [QPO45942.1]
GH63
  GVI76_17590 (YgjK) [QPO48497.1]
GH65
  GVI76_13350 [QPO47713.1]
GH73
  GVI76_23800 [QPO49630.1]
  GVI76_09995 (FlgJ) [QPO47099.1]
GH77
  GVI76_22905 (MalQ) [QPO49472.1]
GH102
  GVI76_19455 (MltA) [QPO48844.1]
GH103
  GVI76_18990 (MltB) [QPO48752.1]
GH105
  GVI76_14630 [QPO49950.1]
GH108
  GVI76_15415 [QPO48097.1]
  GVI76_10500 [QPO47188.1]
GH127
  GVI76_23875 [QPO49645.1]
GH154
  GVI76_20845 [QPO49091.1]
GH186
  GVI76_09840 (MdoG) [QPO47069.1]
  GVI76_12360 [QPO47526.1]
GHnc
  GVI76_02180 [QPO49840.1]
  GVI76_27175 [QPO50450.1]
  GVI76_04665 [QPO46117.1]
  GVI76_19290 [QPO48812.1]
  GVI76_02585 [QPO45753.1]
  GVI76_02150 [QPO45673.1]
  GVI76_17875 [QPO48549.1]
  GVI76_27585 [QPO50524.1]
  GVI76_25815 [QPO50202.1]
  GVI76_10080 (YceG) [QPO47116.1]
GT1
  GVI76_08415 [QPO46808.1]
GT2
  GVI76_00760 [QPO45431.1]
  GVI76_16170 (WcaE) [QPO48231.1]
  GVI76_20545 (PgaC) [QPO49039.1]
  GVI76_23655 (BcsA) [QPO49609.1]
  GVI76_00840 [QPO45446.1]
  GVI76_09845 (MdoH) [QPO47070.1]
  GVI76_16095 (fragment) [QPO48217.1]
  GVI76_17840 [QPO48543.1]
  GVI76_23195 [QPO49528.1]
  GVI76_00770 [QPO45433.1]
  GVI76_16190 (WcaA) [QPO48235.1]
  GVI76_23270 (ArnC) [QPO50022.1]
  GVI76_00795 [QPO45438.1]
  GVI76_13635 (WcaA) [QPO47769.1]
GT4
  GVI76_16115 (WcaL) [QPO48221.1]
  GVI76_00775 [QPO45434.1]
  GVI76_26955 [QPO50411.1]
  GVI76_16075 [QPO48213.1]
  GVI76_16145 (WcaI) [QPO48227.1]
  GVI76_16080 (fragment) [QPO48214.1]
  GVI76_00780 [QPO45435.1]
  GVI76_00835 [QPO45445.1]
  GVI76_16090 (fragment) [QPO48216.1]
GT5
  GVI76_22945 (GlgA) [QPO50019.1]
GT8
  GVI76_03970 [QPO46001.1]
GT9
  GVI76_00785 (RfaQ) [QPO45436.1]
  GVI76_14890 [QPO48005.1]
  GVI76_00810 (RfaF) [QPO45441.1]
  GVI76_00805 (RfaC) [QPO45440.1]
GT17
  GVI76_11845 [QPO47435.1]
GT19
  GVI76_05695 (LpxB) [QPO46312.1]
GT20
  GVI76_14750 (OtsA) [QPO47981.1]
GT26
  GVI76_00960 (RffM) [QPO45468.1]
GT28
  GVI76_05225 (MurG) [QPO46223.1]
GT30
  GVI76_00765 (WaaA) [QPO45432.1]
GT35
  GVI76_22910 (MalP) [QPO49473.1]
  GVI76_22940 (GlgP) [QPO49479.1]
GT51
  GVI76_18180 (PbpC) [QPO48607.1]
  GVI76_22815 (MrcA) [QPO49455.1]
  GVI76_21970 (MtgA) [QPO49301.1]
  GVI76_05520 (MrcB) [QPO46278.1]
GT56
  GVI76_00950 [QPO45466.1]
GT83
  GVI76_23255 (ArnT) [QPO49539.1]
GT119
  GVI76_05220 (FtsW) [QPO46222.1]
  GVI76_07585 (MrdB) [QPO46664.1]
GT120
  GVI76_00955 (WzyE) [QPO45467.1]
GT121
  GVI76_03975 [QPO46002.1]
GTnc
  GVI76_26965 [QPO50413.1]
  GVI76_10520 [QPO47191.1]
  GVI76_16180 (WcaC) [QPO48233.1]
  GVI76_09265 [QPO46963.1]
PL12
  GVI76_26960 [QPO50412.1]
PL22
  GVI76_19660 [QPO48882.1]
CE4+GH153
  GVI76_20540 (PgaB) [QPO49038.1]
CE8
  GVI76_08110 [QPO46750.1]
CE9
  GVI76_07735 (NagA) [QPO46686.1]
  GVI76_21625 (NagA) [QPO49237.1]
CE11
  GVI76_05255 (LpxC) [QPO46229.1]
CEnc
  GVI76_10865 (ChbG) [QPO47255.1]
AA10+CBM73
  GVI76_03565 (GbpA) [QPO45929.1]
CBM34+GH13
  GVI76_06265 (MalZ) [QPO46411.1]
CBM48+GH13
  GVI76_22955 (GlgX) [QPO49481.1]
  GVI76_12705 (TreZ) [QPO47590.1]
  GVI76_12695 (GlgX) [QPO47588.1]
CBM50
  GVI76_14540 (MepM) [QPO47940.1]
  GVI76_19900 [QPO49990.1]
  GVI76_20830 (LysM) [QPO49090.1]
  GVI76_19205 (NlpD) [QPO48795.1]
CBMnc+GH13
  GVI76_22960 (GlgB) [QPO49482.1]